Protein homeostasis > protein quality control > ER Quality Control (ERQC) machinery > BiP chaperone system > co-chaperone (P58/ERdj6)
Prasinoderma coloniale, MapMan bin assignment (PLAZA 5.0)

Identifier: 19.1.1.2.3
Parent bin: Protein homeostasis > protein quality control > ER Quality Control (ERQC) machinery > BiP chaperone system

Genes assigned to this bin (1):
- PRCOL_00004334
